Glycerol degradation via glycerol kinase pathway in Folsomia candida

Class: Polyol metabolism. Proteins placed by automatic annotation (unreviewed entries).

Sub-pathway: sn-glycerol 3-phosphate from glycerol
Step 1 of 1: glycerol kinase (EC 2.7.1.30). Genes: Fcan01_28423 (A0A226CTP2), Fcan01_05320 (A0A226EVP3)
  glycerol + ATP = sn-glycerol 3-phosphate + ADP + H(+) [RHEA:21644]

Not placed at a step:
Other members. Genes: Fcan01_20757 (A0A226DHQ1), Fcan01_19133 (A0A226DL90), Fcan01_16803 (A0A226DUV3), Fcan01_01362 (A0A226F0I7), Fcan01_00254 (A0A226F508)
